Type V secretion system in Alkaliflexus Ai-910

Genome GCF_023674465.1 (Bacteroidota); 1 of 4 orthologous groups present.

- TamB, Autotransporter translocation and assembly protein TamB (COG2911): M9189_RS02895 (WP_250724442.1, 1306 aa), M9189_RS10345 (WP_250722995.1, 1468 aa)
Not found in this genome: FhaC (COG2831), Hia (COG5295), EstA (COG5571)
